AGORA2 Aeromonas hydrophila AH10: Cell wall biosynthesis
Organism: Aeromonas hydrophila AH10
21 reactions and 17 genes.

1. glucosamine-1-phosphate N-acetyltransferase, EC 2.3.1.157
   Acetyl-CoA + D-Glucosamine 1-phosphate -> N-Acetyl-D-glucosamine 1-phosphate + CoA + H+  (cytosol)
   Genes: Aeromonas_hydrophila_AH10__.RAST.CDS.16 and Aeromonas_hydrophila_AH10__.RAST.CDS.16
   MetaNetX MNXR2417

2. glutamine synthetase (uaaAgld), EC 6.3.1.2
   ATP + Ammonium + Undecaprenyl-diphospho-N-acetylmuramoyl-(N-acetylglucosamine)-L-alanyl-D-glutamyl-L-lysyl-D-alanyl-D-alanine -> ADP + H+ + phosphate + Undecaprenyl-diphospho-N-acetylmuramoyl-(N-acetylglucosamine)-L-alanyl-D-glutaminyl-L-lysyl-D-alanyl-D-alanine  (cytosol)
   Genes: Aeromonas_hydrophila_AH10__.RAST.CDS.4378
   MetaNetX MNXR83019

3. Hexadecanoyl(palmitoyl)-glycerol-3-phosphate O-acyltransferase
   Glycerol 3-phosphate + fa6coa,Iso-C16:0 CoA Isohexadecanoyl-CoA <-> 1-hexadecanoyl-sn-glycerol 3-phosphate + CoA  (cytosol)
   Genes: Aeromonas_hydrophila_AH10__.RAST.CDS.4470 or (Aeromonas_hydrophila_AH10__.RAST.CDS.486 and Aeromonas_hydrophila_AH10__.RAST.CDS.2300)
   MetaNetX MNXR80496

4. phosphoglucosamine mutase, EC 5.4.2.10
   D-Glucosamine 1-phosphate <-> D-Glucosamine 6-phosphate  (cytosol)
   Genes: Aeromonas_hydrophila_AH10__.RAST.CDS.1013
   MetaNetX MNXR4183

5. Stearoyl-glycerol-3-phosphate O-acyltransferase
   Glycerol 3-phosphate + Stearoyl-CoA (n-C18:0CoA) -> 1-octadecanoyl-sn-glycerol 3-phosphate + CoA  (cytosol)
   Genes: Aeromonas_hydrophila_AH10__.RAST.CDS.4470 or (Aeromonas_hydrophila_AH10__.RAST.CDS.2300 and Aeromonas_hydrophila_AH10__.RAST.CDS.486)
   MetaNetX MNXR92341

6. Tetradecanoyl-CoA(myristoyl)-glycerol-3-phosphate O-acyltransferase
   Glycerol 3-phosphate + Tetradecanoyl-CoA (n-C14:0CoA) <-> 1-tetradecanoyl-sn-glycerol 3-phosphate + CoA  (cytosol)
   Genes: Aeromonas_hydrophila_AH10__.RAST.CDS.4470 or (Aeromonas_hydrophila_AH10__.RAST.CDS.2300 and Aeromonas_hydrophila_AH10__.RAST.CDS.486)
   MetaNetX MNXR28660

7. DTDP-4-Dehydrorhamnose 3, 5-Epimerase, EC 5.1.3.13
   dTDP-4-dehydro-6-deoxy-alpha-D-glucose(2-) -> dTDP-4-dehydro-6-deoxy-L-mannose(2-)  (cytosol)
   Genes: Aeromonas_hydrophila_AH10__.RAST.CDS.1453
   MetaNetX MNXR74752

8. UDP-N-acetylenolpyruvoylglucosamine reductase, EC 1.1.1.158
   H+ + NADPH + UDP-N-acetyl-3-O-(1-carboxyvinyl)-D-glucosamine -> NADP+ + UDP-N-acetylmuramate  (cytosol)
   Genes: Aeromonas_hydrophila_AH10__.RAST.CDS.289
   MetaNetX MNXR55988

9. UDP-N-acetylmuramoyl-L-alanine synthetase, EC 6.3.2.8
   L-alanine + ATP + UDP-N-acetylmuramate -> ADP + H+ + phosphate + UDP-N-acetylmuramoyl-L-alanine  (cytosol)
   Genes: Aeromonas_hydrophila_AH10__.RAST.CDS.450
   MetaNetX MNXR55986

10. UDP-N-acetylmuramoyl-L-alanyl-D-glutamate synthetase, EC 6.3.2.9
   ATP + D-Glutamate + UDP-N-acetylmuramoyl-L-alanine -> ADP + H+ + phosphate + UDP-N-acetylmuramoyl-L-alanyl-D-glutamate  (cytosol)
   Genes: Aeromonas_hydrophila_AH10__.RAST.CDS.447
   MetaNetX MNXR5205

11. UDP-N-acetylmuramoyl-L-alanyl-D-glutamyl-meso-2,6-diaminopimelate synthetase, EC 6.3.2.13
   meso-2,6-Diaminoheptanedioate + ATP + UDP-N-acetylmuramoyl-L-alanyl-D-glutamate -> ADP + H+ + phosphate + UDP-N-acetylmuramoyl-L-alanyl-D-gamma-glutamyl-meso-2,6-diaminopimelate  (cytosol)
   Genes: Aeromonas_hydrophila_AH10__.RAST.CDS.444
   MetaNetX MNXR5186

12. UDP-N-acetylmuramoyl-L-alanyl-D-glutamyl-meso-2,6-diaminopimeloyl-D-alanyl-D-alanine synthetase, EC 6.3.2.15
   D-Alanyl-D-alanine + ATP + UDP-N-acetylmuramoyl-L-alanyl-D-gamma-glutamyl-meso-2,6-diaminopimelate -> ADP + H+ + phosphate + UDP-N-acetylmuramoyl-L-alanyl-D-glutamyl-meso-2,6-diaminopimeloyl-D-alanyl-D-alanine  (cytosol)
   MetaNetX MNXR5251

13. phospho-N-acetylmuramoyl-pentapeptide-transferase (meso-2,6-diaminopimelate), EC 2.7.8.13
   Undecaprenyl phosphate + UDP-N-acetylmuramoyl-L-alanyl-D-glutamyl-meso-2,6-diaminopimeloyl-D-alanyl-D-alanine -> Undecaprenyl-diphospho-N-acetylmuramoyl-L-alanyl-D-glutamyl-meso-2,6-diaminopimeloyl-D-alanyl-D-alanine + UMP  (cytosol)
   Genes: Aeromonas_hydrophila_AH10__.RAST.CDS.446
   MetaNetX MNXR4101

14. UDP-N-acetylglucosamine-N-acetylmuramyl-(pentapeptide)pyrophosphoryl-undecaprenol N-acetylglucosamine transferase, EC 2.4.1.227
   UDP-N-acetyl-alpha-D-glucosamine(2-) + Undecaprenyl-diphospho-N-acetylmuramoyl-L-alanyl-D-glutamyl-meso-2,6-diaminopimeloyl-D-alanyl-D-alanine -> H+ + Undecaprenyl-diphospho-N-acetylmuramoyl-(N-acetylglucosamine)-L-ala-D-glu-meso-2,6-diaminopimeloyl-D-ala-D-ala + UDP  (cytosol)
   Genes: Aeromonas_hydrophila_AH10__.RAST.CDS.449
   MetaNetX MNXR55985

15. glutamine synthetase (uaagmda), EC 6.3.1.2
   ATP + Ammonium + Undecaprenyl-diphospho-N-acetylmuramoyl-(N-acetylglucosamine)-L-ala-D-glu-meso-2,6-diaminopimeloyl-D-ala-D-ala -> ADP + H+ + phosphate + Undecaprenyl-diphospho-N-acetylmuramoyl-(N-acetylglucosamine)-L-alanyl-D-glutaminyl-meso-2,6-diaminopimeloyl-D-alanyl-D-alanine  (cytosol)
   Genes: Aeromonas_hydrophila_AH10__.RAST.CDS.4378
   MetaNetX MNXR83021

16. Peptidoglycan subunit synthesis
   Peptidoglycan polymer (n-1 subunits) + H+ + Undecaprenyl-diphospho-N-acetylmuramoyl-(N-acetylglucosamine)-L-ala-D-glu-meso-2,6-diaminopimeloyl-D-ala-D-ala -> Peptidoglycan polymer (n subunits) + CO2 + Undecaprenyl diphosphate  (cytosol)
   Genes: Aeromonas_hydrophila_AH10__.RAST.CDS.797 or Aeromonas_hydrophila_AH10__.RAST.CDS.1130
   MetaNetX MNXR67415

17. undecaprenyl-diphosphatase, EC 3.6.1.27
   H2O + Undecaprenyl diphosphate -> H+ + phosphate + Undecaprenyl phosphate  (cytosol)
   Genes: Aeromonas_hydrophila_AH10__.RAST.CDS.221
   MetaNetX MNXR55989

18. phospho-N-acetylmuramoyl-pentapeptide-transferase (gamma-glutamate), EC 2.7.8.13
   UDP-N-acetylmuramoyl-L-alanyl-gamma-D-glutamyl-L-lysyl-D-alanyl-D-alanine + Undecaprenyl phosphate -> Undecaprenyl-diphospho-N-acetylmuramoyl-L-alanyl-gamma-D-glutamyl-L-lysyl-D-alanyl-D-alanine + UMP  (cytosol)
   Genes: Aeromonas_hydrophila_AH10__.RAST.CDS.446
   MetaNetX MNXR55822

19. UDP-N-acetylglucosamine-N-acetylmuramyl-(pentapeptide)pyrophosphoryl-undecaprenol N-acetylglucosamine transferase, EC 2.4.1.227
   Undecaprenyl-diphospho-N-acetylmuramoyl-L-alanyl-gamma-D-glutamyl-L-lysyl-D-alanyl-D-alanine + UDP-N-acetyl-alpha-D-glucosamine(2-) -> H+ + Undecaprenyl-diphospho-N-acetylmuramoyl-(N-acetylglucosamine)-L-alanyl-gamma-D-glutamyl-L-lysyl-D-alanyl-D-alanine + UDP  (cytosol)
   Genes: Aeromonas_hydrophila_AH10__.RAST.CDS.449
   MetaNetX MNXR55984

20. glutamine synthetase (uaaGgla), EC 6.3.1.2
   ATP + Ammonium + Undecaprenyl-diphospho-N-acetylmuramoyl-(N-acetylglucosamine)-L-alanyl-gamma-D-glutamyl-L-lysyl-D-alanyl-D-alanine -> ADP + H+ + phosphate + Undecaprenyl-diphospho-N-acetylmuramoyl-(N-acetylglucosamine)-L-alanyl-D-isoglutaminyl-L-lysyl-D-alanyl-D-alanine  (cytosol)
   Genes: Aeromonas_hydrophila_AH10__.RAST.CDS.4378
   MetaNetX MNXR83020

21. Undecaprenyl diphosphate synthase, EC 2.5.1.31
   Farnesyl diphosphate + 8 Isopentenyl diphosphate -> 8 Diphosphate + Undecaprenyl diphosphate  (cytosol)
   Genes: Aeromonas_hydrophila_AH10__.RAST.CDS.3485
   MetaNetX MNXR55990

Genes: Aeromonas_hydrophila_AH10__.RAST.CDS.16, Aeromonas_hydrophila_AH10__.RAST.CDS.4378, Aeromonas_hydrophila_AH10__.RAST.CDS.4470, Aeromonas_hydrophila_AH10__.RAST.CDS.486, Aeromonas_hydrophila_AH10__.RAST.CDS.2300, Aeromonas_hydrophila_AH10__.RAST.CDS.446, Aeromonas_hydrophila_AH10__.RAST.CDS.797, Aeromonas_hydrophila_AH10__.RAST.CDS.1130, Aeromonas_hydrophila_AH10__.RAST.CDS.1013, Aeromonas_hydrophila_AH10__.RAST.CDS.1453, Aeromonas_hydrophila_AH10__.RAST.CDS.444, Aeromonas_hydrophila_AH10__.RAST.CDS.449, Aeromonas_hydrophila_AH10__.RAST.CDS.447, Aeromonas_hydrophila_AH10__.RAST.CDS.450, Aeromonas_hydrophila_AH10__.RAST.CDS.289, Aeromonas_hydrophila_AH10__.RAST.CDS.221, Aeromonas_hydrophila_AH10__.RAST.CDS.3485